A KEGG organism pathway
Organism: Chthonomonas calidirosea (Prokaryotes > Bacteria > Armatimonadota > Chthonomonas)
Projected from a reference pathway through KEGG orthologs, so not all of it need apply to this organism.

## Genes
CCALI_02199: enolase [K01689; EC 4.2.1.11]
CCALI_01784: polyribonucleotide nucleotidyltransferase [K00962; EC 2.7.7.8]
CCALI_00430: transcription termination factor Rho [K03628]
CCALI_02142: metal dependent phosphohydrolase [K18682; EC 3.1.-.-]
CCALI_01924: Predicted hydrolase of the metallo-beta-lactamase superfamily [K12574; EC 3.1.-.-]
CCALI_02628: chaperone protein DnaK [K04043]
CCALI_00523: chaperonin GroL [K04077; EC 5.6.1.7]
CCALI_02845: chaperonin GroL [K04077; EC 5.6.1.7]
CCALI_00459: RNA-binding protein Hfq [K03666]
CCALI_00492: polyphosphate kinase 1 [K00937; EC 2.7.4.1]
CCALI_02541: uncharacterized domain HDIG [K00974; EC 2.7.7.72, 3.1.3.-, 3.1.4.-]

The pathway described above: RNA degradation - Chthonomonas calidirosea
KEGG pathway ccz03018
Class: Genetic Information Processing > Folding, sorting and degradation

The correct processing, quality control and turnover of cellular RNA molecules are critical to many aspects in the expression of genetic information. In eukaryotes, two major pathways of mRNA decay exist and both pathways are initiated by poly(A) shortening of the mRNA. In the 5' to 3' pathway, this is followed by decapping which then permits the 5' to 3' exonucleolytic degradation of transcripts. In the 3' to 5' pathway, the exosome, a large multisubunit complex, plays a key role. The exosome exists in archaeal cells, too. In bacteria, endoribonuclease E, a key enzyme involved in RNA decay and processing, organizes a protein complex called degradosome. RNase E or R interacts with the phosphate-dependent exoribonuclease polynucleotide phosphorylase, DEAD-box helicases, and additional factors in the RNA-degrading complex.
